A KEGG organism pathway
Organism: Microbulbifer hydrolyticus (Prokaryotes > Bacteria > other Gammaproteobacteria > Microbulbifer)
Genes are placed on KEGG's reference pathway by orthology. The organism may not use every step.

Genes:
GTQ55_03695: D-alanine--D-alanine ligase [K01921; EC 6.3.2.4]
alr (GTQ55_14875): alanine racemase [K01775; EC 5.1.1.1]
murF (GTQ55_13120): UDP-N-acetylmuramoyl-tripeptide--D-alanyl-D-alanine ligase [K01929; EC 6.3.2.10]
GTQ55_13115: phospho-N-acetylmuramoyl-pentapeptide-transferase [K01000; EC 2.7.8.13]
murG (GTQ55_13100): undecaprenyldiphospho-muramoylpentapeptide beta-N-acetylglucosaminyltransferase [K02563; EC 2.4.1.227]

Name of this pathway: Vancomycin resistance - Microbulbifer hydrolyticus
KEGG pathway mhyd01502
Class: Human Diseases > Drug resistance: antimicrobial

Vancomycin (VCM) is a glycopeptide antibiotic agent that inhibits the synthesis of peptidolgycan in the production of bacterial cell walls. It is active in most Gram-positive bacteria and acts by binding to the D-Ala-D-Ala C-terminus of pentapeptide, thus blocking the addition of subunits to the peptidoglycan backbone. The resistance to VCM was first described among enterococci in the late 1980s in Europe. Subsequently, vancomycin-resistant enteococci (VRE) have been observed in many countries. The genes encoding resistance are carried on plasmids that can tranfer themselves from cell to cell and on tranponsons that can jump from plamids to the chromosome. Up to now, at least six resistance operon types are characterized, namely VanA, VanB, VanC, VanD, VanE and VanG. The VanA and VanB operons are detected on plasmids or in the chromosome, whereas the rest are found in the chromosome. In addition, Streptomyces, which is non-pathogenic, non-glycopeptide-producing actinomycete, also shows high-level resistance to VCM. In Streptomyces, novel genes (vanK and vanJ) are characterized with no counterparts found in the resistance clusters of pathogenic bacteria. The expression of vancomycin resistance pathway is induced by the VanS-VanR two component system, and D-Ala-D-Lac or D-Ala-D-Ser dipsipeptides are formed in place of D-Ala-D-Ala dipeptide. Thus, VCM cannot bind to pentadepsipeptide[D-Lac] or pentadepsipeptide[D-Ser]. The D-Ala-D-Lac variation shows high levels of resistance to VCM, especially in VanA type, wheras the D-Ala-D-Ser variation shows low levels of resistance. The modified pepidoglycan can interact with cross-linking enzymes (PBPs), thus cell wall is successfully formed.
